Butanoate metabolism in Pigmentibacter ruber
Subsystem of 2683196.3 (emmamglass/ProbioticsAndWomensHealth), a genome-scale metabolic model of Pigmentibacter ruber. It holds 4 reactions and 3 genes.
The model file names no subsystems; reactions are grouped by the subsystem or pathway that their identifiers have in BiGG, VMH, KEGG or MetaCyc, so a group may be only a fragment of its pathway.
Gene identifiers with a prefix, such as arf:AR1Y2_2846, appear to be sequence matches in KEGG and can belong to other species.

1. RXN-8889 (rxn25216_c), EC 2.8.3.-
   4-Hydroxybutanoate + Acetyl-CoA <=> 4-Hydroxybutyryl-CoA + Acetate  (cytosol)
   Genes: arf:AR1Y2_2846

2. Acetoacetate:CoA ligase (AMP-forming) (rxn00988_c), EC 6.2.1.16
   ATP + CoA + Acetoacetate => PPi + AMP + H+ + Acetoacetyl-CoA  (cytosol)
   Genes: sbf:JCM31447_16620

3. (S,S)-Butane-2,3-diol:NAD+ oxidoreductase (rxn01686_c), EC 1.1.1.76
   (S,S)-2,3-Butanediol + NAD <=> NADH + H+ + ACTN  (cytosol)
   Genes: tim:GMBLW1_01330

4. Acetoin:NAD+ oxidoreductase (rxn01685_c), EC 1.1.1.-, 1.1.1.304, 1.1.1.5
   ACTN + NAD <=> DTYL + NADH + H+  (cytosol)
   Genes: tim:GMBLW1_01330

Genes: arf:AR1Y2_2846, sbf:JCM31447_16620, tim:GMBLW1_01330